# Nucleotide excision repair - Sphingobacteriaceae bacterium GW460-11-11-14-LB5
KEGG pathway sbx03420
Organism: Sphingobacteriaceae bacterium GW460-11-11-14-LB5 (Prokaryotes > Bacteria > Bacteroidota > unclassified Sphingobacteriaceae)
Genes are placed on KEGG's reference pathway by orthology. The organism may not use every step.
Class: Genetic Information Processing > Replication and repair

Nucleotide excision repair (NER) is a mechanism to recognize and repair bulky DNA damage caused by compounds, environmental carcinogens, and exposure to UV-light. In humans hereditary defects in the NER pathway are linked to at least three diseases: xeroderma pigmentosum (XP), Cockayne syndrome (CS), and trichothiodystrophy (TTD). The repair of damaged DNA involves at least 30 polypeptides within two different sub-pathways of NER known as transcription-coupled repair (TCR-NER) and global genome repair (GGR-NER). TCR refers to the expedited repair of lesions located in the actively transcribed strand of genes by RNA polymerase II (RNAP II). In GGR-NER the first step of damage recognition involves XPC-hHR23B complex together with XPE complex (in prokaryotes, uvrAB complex). The following steps of GGR-NER and TCR-NER are similar.

Genes
CA265_21070: transcription-repair coupling factor [K03723; EC 5.6.2.4]
CA265_00660: excinuclease ABC subunit A [K03701]
CA265_25080: excinuclease ABC subunit A [K03701]
CA265_19430: excinuclease ABC subunit B [K03702]
CA265_18110: excinuclease ABC subunit C [K03703]
CA265_12985: ATP-dependent DNA helicase [K03657; EC 5.6.2.4]
CA265_19630: DNA polymerase I [K02335; EC 2.7.7.7]
CA265_02055: DNA ligase (NAD(+)) LigA [K01972; EC 6.5.1.2]
